One subsystem of Path2Models BMID000000140280, a genome-scale metabolic model of Mycobacterium intracellulare MOTT-64: 31 reactions and 31 genes.
The model assigns no subsystems; reactions are grouped by the KEGG pathway of their KEGG reaction, so a group may be only a fragment of its pathway. Arrows are two-way because the pipeline did not curate directions.

- H(+) + GDP-4-dehydro-6-deoxy-alpha-D-mannose(2-) + NADPH ⇌ GDP-beta-L-fucose(2-) + NADP(+) in the intracellular. GDP-L-fucose:NADP+ 4-oxidoreductase (3,5-epimerizing) (EC 1.1.1.271), encoded by OCQ_RS15390 [OCQ_31630].
- H(+) + UDP-N-acetyl-3-O-(1-carboxylatovinyl)-alpha-D-glucosamine + NADPH ⇌ NADP(+) + UDP-N-acetyl-alpha-D-muramate in the intracellular. UDP-N-acetylmuramate:NADP+ oxidoreductase (EC 1.1.1.158), encoded by OCQ_RS22750 [OCQ_46660].
- H(+) + NADH(2-) + UDP-N-acetyl-3-O-(1-carboxylatovinyl)-alpha-D-glucosamine ⇌ UDP-N-acetyl-alpha-D-muramate + NAD(+) in the intracellular. UDP-N-acetylmuramate:NADP+ oxidoreductase (EC 1.1.1.158), encoded by OCQ_RS22750 [OCQ_46660].
- H2O + UDP-D-glucose(2-) + 2 NAD(+) ⇌ 3 H(+) + 2 NADH(2-) + UDP-alpha-D-glucuronate(3-) in the intracellular. UDP-glucose:NAD+ 6-oxidoreductase (EC 1.1.1.22), encoded by OCQ_RS23550 [OCQ_48330].
- H2O + GDP-4-dehydro-6-deoxy-alpha-D-mannose(2-) ⇌ GDP-alpha-D-mannose in the intracellular. GDP-mannose 4,6-hydro-lyase (GDP-4-dehydro-6-deoxy-D-mannose-forming) (EC 4.2.1.47), encoded by gmd [OCQ_31640] or OCQ_RS15450 [OCQ_31770].
- H(+) + GTP + alpha-D-mannose 1-phosphate(2-) ⇌ diphosphate(3-) + GDP-alpha-D-mannose in the intracellular. GTP:alpha-D-mannose-1-phosphate guanylyltransferase (EC 2.7.7.13), encoded by manB [OCQ_42140].
- H(+) + GDP-alpha-D-mannose + phosphate ⇌ H(+) + GDP(2-) + alpha-D-mannose 1-phosphate(2-) in the intracellular. GDP:D-mannose-1-phosphate guanylyltransferase (EC 2.7.7.22), encoded by manB [OCQ_42140].
- alpha-D-mannose 1-phosphate(2-) ⇌ D-mannopyranose 6-phosphate(2-) in the intracellular. D-mannose 6-phosphate 1,6-phosphomutase (EC 5.4.2.8), encoded by OCQ_RS20490 [OCQ_42060] or OCQ_RS20850 [OCQ_42790].
- beta-D-fructofuranose 6-phosphate(2-) ⇌ D-mannopyranose 6-phosphate(2-) in the intracellular. D-mannose-6-phosphate aldose-ketose-isomerase (EC 5.3.1.8), encoded by manA [OCQ_42040].
- H(+) + diphosphate(3-) + UDP-D-glucose(2-) ⇌ H(+) + UTP (3-) + alpha-D-glucose 1-phosphate(2-) in the intracellular. UTP:alpha-D-glucose-1-phosphate uridylyltransferase (EC 2.7.7.9), encoded by OCQ_RS04865 [OCQ_09850].
- alpha-D-glucose 6-phosphate(2-) ⇌ alpha-D-glucose 1-phosphate(2-) in the intracellular. alpha-D-Glucose 1-phosphate 1,6-phosphomutase (EC 5.4.2.10, 5.4.2.2, 5.4.2.5, 5.4.2.6, 5.4.2.8), encoded by pgm [OCQ_39260].
- alpha-D-galactose 1-phosphate(2-) + UDP-D-glucose(2-) ⇌ alpha-D-glucose 1-phosphate(2-) + UDP-alpha-D-galactose in the intracellular. UDP-glucose:alpha-D-galactose-1-phosphate uridylyltransferase (EC 2.7.7.12), encoded by galT [OCQ_45610].
- H(+) + diphosphate(3-) + CDP-D-glucose(2-) ⇌ H(+) + CTP(3-) + alpha-D-glucose 1-phosphate(2-) in the intracellular. CTP:alpha-D-glucose-1-phosphate cytidylyltransferase (EC 2.7.7.33), encoded by rfbF [OCQ_31660].
- H(+) + ATP + alpha-D-glucose 1-phosphate(2-) ⇌ diphosphate(3-) + ADP-D-glucose in the intracellular. ATP:alpha-D-glucose-1-phosphate adenylyltransferase (EC 2.7.7.27), encoded by glgC [OCQ_12650].
- H(+) + diphosphate(3-) + UDP-N-acetyl-alpha-D-glucosamine(2-) ⇌ H(+) + UTP (3-) + N-acetyl-alpha-D-glucosamine 1-phosphate(2-) in the intracellular. UTP:N-acetyl-alpha-D-glucosamine-1-phosphate uridylyltransferase (EC 2.7.7.23), encoded by glmU [OCQ_10550].
- H(+) + CoA + N-acetyl-alpha-D-glucosamine 1-phosphate(2-) ⇌ acetyl-CoA(4-) + alpha-D-glucosamine 1-phosphate(1-) in the intracellular. Acetyl-CoA:D-glucosamine-1-phosphate N-acetyltransferase (EC 2.3.1.157), encoded by glmU [OCQ_10550].
- H(+) + CoA + N-acetyl-D-glucosamine 6-phosphate ⇌ acetyl-CoA(4-) + 2-ammonio-2-deoxy-D-glucopyranose 6-phosphate(1-) in the intracellular. acetyl-CoA:D-glucosamine-6-phosphate N-acetyltransferase (EC 2.3.1.4), encoded by nagA [OCQ_43010].
- L-glutamine zwitterion + beta-D-fructofuranose 6-phosphate(2-) ⇌ 2-ammonio-2-deoxy-D-glucopyranose 6-phosphate(1-) + L-glutamate in the intracellular. L-glutamine:D-fructose-6-phosphate isomerase (deaminating) (EC 2.6.1.16), encoded by glmS [OCQ_43770] or OCQ_RS05920 [OCQ_12020].
- H2O + N-acetyl-D-glucosamine 6-phosphate ⇌ acetate + 2-ammonio-2-deoxy-D-glucopyranose 6-phosphate(1-) in the intracellular. N-Acetyl-D-glucosamine-6-phosphate amidohydrolase (EC 3.5.1.25), encoded by nagA [OCQ_43010].
- alpha-D-glucosamine 1-phosphate(1-) ⇌ 2-ammonio-2-deoxy-D-glucopyranose 6-phosphate(1-) in the intracellular. D-Glucosamine 1-phosphate 1,6-phosphomutase (EC 5.4.2.10, 5.4.2.2), encoded by glmM [OCQ_43860].
- H2O + 2-ammonio-2-deoxy-D-glucopyranose 6-phosphate(1-) ⇌ NH4(+) + beta-D-fructofuranose 6-phosphate(2-) in the intracellular. D-glucosamine-6-phosphate aminohydrolase (ketol isomerizing) (EC 3.5.99.6), encoded by OCQ_RS05920 [OCQ_12020] or glmS [OCQ_43770].
- beta-D-fructofuranose 6-phosphate(2-) ⇌ alpha-D-glucose 6-phosphate(2-) in the intracellular. alpha-D-Glucose 6-phosphate ketol-isomerase (EC 5.3.1.9), encoded by pgi [OCQ_09490].
- H(+) + alpha-D-glucose 6-phosphate(2-) + ADP ⇌ ATP + alpha-D-glucose in the intracellular. ATP:alpha-D-glucose 6-phosphotransferase (EC 2.7.1.1, 2.7.1.2), encoded by OCQ_RS22010 [OCQ_45190] or ppgK [OCQ_35460].
- an oligophosphate + alpha-D-glucose ⇌ an oligophosphate + alpha-D-glucose 6-phosphate(2-) in the intracellular. Polyphosphate:D-glucose 6-phosphotransferase (EC 2.7.1.63), encoded by ppgK [OCQ_35460] or OCQ_RS22010 [OCQ_45190].
- H(+) + ADP + beta-D-fructofuranose 6-phosphate(2-) ⇌ beta-D-fructofuranose + ATP in the intracellular. ATP:D-fructose 6-phosphotransferase (EC 2.7.1.1, 2.7.1.4), encoded by OCQ_RS04640 [OCQ_09370].
- H(+) + diphosphate(3-) + UDP-alpha-D-galactose ⇌ H(+) + UTP (3-) + alpha-D-galactose 1-phosphate(2-) in the intracellular. UTP:alpha-D-galactose-1-phosphate uridylyltransferase (EC 2.7.7.10), encoded by galT [OCQ_45610].
- H(+) + alpha-D-galactose 1-phosphate(2-) + ADP ⇌ ATP + D-galactopyranose in the intracellular. ATP:D-galactose 1-phosphotransferase (EC 2.7.1.6), encoded by OCQ_RS22230 [OCQ_45600].
- UDP-D-glucose(2-) ⇌ UDP-alpha-D-galactose in the intracellular. UDP-glucose 4-epimerase (EC 5.1.3.2), encoded by OCQ_RS02215 [OCQ_04510] or OCQ_RS15495 [OCQ_31860] or OCQ_RS22465 [OCQ_46070] or OCQ_RS22670 [OCQ_46490].
- UDP-N-acetyl-alpha-D-glucosamine(2-) + phosphoenolpyruvate ⇌ UDP-N-acetyl-3-O-(1-carboxylatovinyl)-alpha-D-glucosamine + phosphate in the intracellular. Phosphoenolpyruvate:UDP-N-acetyl-D-glucosamine 1-carboxyvinyl-transferase (EC 2.5.1.7), encoded by murA [OCQ_13610].
- N,N'-diacetylchitobiose + H2O ⇌ 2 N-acetyl-D-glucosamine in the intracellular. chitobiose N-acetylglucosaminohydrolase (EC 3.2.1.52), encoded by OCQ_RS24020 [OCQ_49320].
- CDP-4-dehydro-6-deoxy-D-glucose(2-) + H2O ⇌ CDP-D-glucose(2-) in the intracellular. CDPglucose 4,6-hydro-lyase (EC 4.2.1.45), encoded by rfbG [OCQ_31670].

Subsystem: Amino sugar and nucleotide sugar metabolism